# Protein homeostasis > ubiquitin-proteasome system > 26S proteasome > 19S regulatory particle > ATPase components > regulatory component RPT5

Organism: Chlamydomonas reinhardtii
Source: MapMan bin assignment (PLAZA 5.0)

Genes assigned to this bin (1):
- CHLRE_10g439150v5 (uncharacterized protein)

Identifier: 19.2.5.2.1.5
Parent bin: Protein homeostasis > ubiquitin-proteasome system > 26S proteasome > 19S regulatory particle > ATPase components
